Organism: Vibrio palustris. Proteins placed by automatic annotation (unreviewed entries).

Member: glucuronate isomerase (EC 5.3.1.12). Genes: uxaC (VPAL9027_02003, A0A1R4B539)
  D-glucuronate = D-fructuronate [RHEA:13049]
  aldehydo-D-galacturonate = keto-D-tagaturonate [RHEA:27702]
Member: mannonate dehydratase (EC 4.2.1.8). Genes: uxuA (VPAL9027_01996, A0A1R4B538)
  D-mannonate = 2-dehydro-3-deoxy-D-gluconate + H2O [RHEA:20097]

Pathway: pentose and glucuronate interconversion (carbohydrate metabolism) in Vibrio palustris.
